A KEGG organism pathway
Organism: Bombus impatiens (common eastern bumble bee) (Eukaryotes > Animals > Insects > Hymenoptera)
Genes are placed on KEGG's reference pathway by orthology. The organism may not use every step.

## Interactions and regulation (reference wiring, genes placed by orthology)
Key: -> activation, -| inhibition, => induced expression, =| repressed expression, --- binding, -+- dissociation, ..> indirect effect, -/- lost interaction, ... state change.
100748741 [BMP4] -> tkv/sax
tkv/sax --- wit; fra
Actbeta -> tkv/sax
105680917 [NBL1] -| gbb/100748741 [BMP4]/105680284 [GDF6]
gbb/100748741 [BMP4]/105680284 [GDF6] -> wit
sog -| gbb/100748741 [BMP4]/105680284 [GDF6]
100749316 [BAMBI] -| tkv/sax
Med => emc
rl -| Smox
Smox -> Med
MAN1 -| Smox
100749316 [BAMBI] -| babo
babo -> Smox (phosphorylation)
Dad -| Smox
Dad --- Smurf
Smurf -| babo
Sara -+- Smox
the complex of Med + Smox -> the complex of Dp + 100742151 [E2F4_5] + 100741200 [RBL1]
the complex of Dp + 100742151 [E2F4_5] + 100741200 [RBL1] =| Myc
the complex of SkpA + Cul1 + Roc1a -| Smox
Dlish --- the complex of Smr + HDAC1 + Sin3A
the complex of Dlish + Smr + HDAC1 + Sin3A -| Med
100740502 [TGIF1] -| Smox
100746574 [FST] -| Actbeta
Actbeta -> put
100749316 [BAMBI] -| sax
sax -> Smox (phosphorylation)
Rho1 -> 100743707 [ROCK1]
mts/Pp2A-29B -> 100742655 [RPS6KB]/100749622 [RPS6KB] (dephosphorylation)

## Genes
sog (100742560): dorsal-ventral patterning protein Sog isoform X2 [K04657]
105680917: uncharacterized protein LOC105680917 [K19558]
100746574: follistatin-A [K04661]
100748741: protein decapentaplegic [K04662]
Actbeta (100748499): inhibin beta chain [K22687]
gbb (100748431): protein 60A [K16621]
105680284: bone morphogenetic protein 2-like [K20012]
100743573: thrombospondin type-1 domain-containing protein 4-like [K23377]
100745314: thrombospondin type-1 domain-containing protein 4 isoform X1 [K23377]
100748532: fibrillin-1 [K06825]
tkv (100747692): bone morphogenetic protein receptor type-1B isoform X1 [K13578; EC 2.7.11.30]
sax (100742109): activin receptor type-1 isoform X1 [K04675; EC 2.7.11.30]
wit (100743451): bone morphogenetic protein receptor type-2 isoform X1 [K04671; EC 2.7.11.30]
fra (100743726): neogenin isoform X1 [K06766]
babo (100740693): TGF-beta receptor type-1 isoform X2 [K04674; EC 2.7.11.30]
put (100741915): activin receptor type-2B isoform X2 [K13596; EC 2.7.11.30]
100749316: BMP and activin membrane-bound inhibitor homolog [K10162]
Smox (100740756): mothers against decapentaplegic homolog 3 [K23605]
Med (100745462): mothers against decapentaplegic homolog 4 isoform X1 [K04501]
Dad (100742914): LOW QUALITY PROTEIN: mothers against decapentaplegic homolog 6 [K04677]
Smurf (100740810): E3 ubiquitin-protein ligase SMURF1 isoform X1 [K04678; EC 2.3.2.26]
Sara (100747601): zinc finger FYVE domain-containing protein 9 [K04679]
Roc1a (100750218): RING-box protein 1A [K03868; EC 2.3.2.32]
Cul1 (100744502): cullin-1 [K03347]
SkpA (100743026): S-phase kinase-associated protein 1 [K03094]
rl (100743744): mitogen-activated protein kinase 1 [K04371; EC 2.7.11.24]
l(2)k09913 (100742430): transmembrane protein 53 [K28359]
100747932: transmembrane protein 53 [K28359]
MAN1 (100741798): inner nuclear membrane protein Man1 [K19410]
Rho1 (100740548): ras-like GTP-binding protein Rho1 isoform X1 [K04513]
100743707: rho-associated protein kinase 2 isoform X1 [K04514; EC 2.7.11.39]
Pp2A-29B (100746409): serine/threonine-protein phosphatase 2A 65 kDa regulatory subunit A alpha isoform isoform X2 [K03456]
mts (100741688): serine/threonine-protein phosphatase 2A catalytic subunit alpha isoform [K04382; EC 3.1.3.16]
100742655: ribosomal protein S6 kinase beta-1 isoform X1 [K04688; EC 2.7.11.1]
100749622: ribosomal protein S6 kinase beta-1 [K04688; EC 2.7.11.1]
emc (100741516): DNA-binding protein inhibitor ID-2 [K17696]
100741200: retinoblastoma-like protein 1 isoform X1 [K04681]
100742151: transcription factor E2F4 [K04682]
Dp (100741854): transcription factor Dp-1 [K04683]
100747609: histone acetyltransferase p300 isoform X1 [K04498; EC 2.3.1.48]
Dlish (100741601): ski oncogene [K26503]
Sin3A (100747120): paired amphipathic helix protein Sin3a isoform X2 [K11644]
HDAC1 (100748118): histone deacetylase Rpd3 [K06067; EC 3.5.1.98]
Smr (100743966): uncharacterized protein LOC100743966 isoform X1 [K04650]
100740502: homeobox protein AKR-like isoform X1 [K19383]
Myc (100749108): transcriptional regulator Myc-2-like [K04377]

This pathway is TGF-beta signaling pathway - Bombus impatiens (common eastern bumble bee).
KEGG pathway bim04350
Class: Environmental Information Processing > Signal transduction

The transforming growth factor-beta (TGF-beta) family members, which include TGF-betas, activins and bone morphogenetic proteins (BMPs), are structurally related secreted cytokines found in species ranging from worms and insects to mammals. A wide spectrum of cellular functions such as proliferation, apoptosis, differentiation and migration are regulated by TGF-beta family members. TGF-beta family member binds to the Type II receptor and recruits Type I, whereby Type II receptor phosphorylates and activates Type I. The Type I receptor, in turn, phosphorylates receptor-activated Smads ( R-Smads: Smad1, Smad2, Smad3, Smad5, and Smad8). Once phosphorylated, R-Smads associate with the co-mediator Smad, Smad4, and the heteromeric complex then translocates into the nucleus. In the nucleus, Smad complexes activate specific genes through cooperative interactions with other DNA-binding and coactivator (or co-repressor) proteins.
